Organism: Oryza sativa Japonica Group
Source: MapMan bin assignment (MapMan store resource 541)

Reaction center (21):
LOC_Os02g24632, LOC_Os02g24634, LOC_Os04g16770, LOC_Os04g16872, LOC_Os04g16874, LOC_Os06g39708, LOC_Os06g39728, LOC_Os08g15322, LOC_Os08g35420, LOC_Os10g21192, LOC_Os10g21212, LOC_Os10g21298, LOC_Os10g21310, LOC_Os10g41689, p0c364|psbb_orysj, p0c367|psbc_orysj, p0c370|psbe_orysj, p0c401|psbf_orysj, p0c407|psbi_orysj, p0c434|psba_orysj, p0c437|psbd_orysj

Component PsbTn (1):
LOC4329783

Component PsbW (2):
LOC4339270, LOC4327150

Component PsbX (2):
- LOC4332805 (uncharacterized LOC4332805)
- LOC9269218 (uncharacterized LOC9269218)

Component PsbY (1):
LOC4344539

Component PsbZ (5):
- LOC_Os10g21214
- LOC_Os01g58038
- LOC_Os04g16876
- p12194|psbz_orysj
- LOC_Os02g24628

Oxygen-evolving center (OEC) extrinsic components (3):
- LOC4324479 (oxygen-evolving enhancer protein 1, chloroplastic)
- LOC4342370 (oxygen-evolving enhancer protein 2, chloroplastic)
- LOC4343515 (oxygen-evolving enhancer protein 3, chloroplastic-like)

Component PsbH (5):
- LOC_Os04g16848
- LOC_Os06g39704
- LOC_Os08g15296
- LOC_Os10g21322
- p0c422|psbh_orysj

Component PsbJ (1):
p12189|psbj_orysj

Component PsbK (5):
- LOC_Os10g41696
- LOC_Os10g21198
- LOC_Os04g16866
- p0c410|psbk_orysj
- LOC_Os02g24642

Component PsbL (1):
- p60137|psbl_orysj

Component PsbM (1):
p0c413|psbm_orysj

Component PsbR (3):
LOC107276047, LOC4342395, LOC4344899

Component PsbTc (1):
p69674|psbt_orysj

MapMan bin: Photosynthesis > photophosphorylation > photosystem II > PS-II complex
Identifier: 1.1.1.2
Parent bin: Photosynthesis > photophosphorylation > photosystem II
Child terms with annotated genes: Photosynthesis > photophosphorylation > photosystem II > PS-II complex > reaction center complex (21); Photosynthesis > photophosphorylation > photosystem II > PS-II complex > component PsbTn (1); Photosynthesis > photophosphorylation > photosystem II > PS-II complex > component PsbW (2); Photosynthesis > photophosphorylation > photosystem II > PS-II complex > component PsbX (2); Photosynthesis > photophosphorylation > photosystem II > PS-II complex > component PsbY (1); Photosynthesis > photophosphorylation > photosystem II > PS-II complex > component PsbZ (5); Photosynthesis > photophosphorylation > photosystem II > PS-II complex > oxygen-evolving center (OEC) extrinsic components (3); Photosynthesis > photophosphorylation > photosystem II > PS-II complex > component PsbH (5); Photosynthesis > photophosphorylation > photosystem II > PS-II complex > component PsbJ (1); Photosynthesis > photophosphorylation > photosystem II > PS-II complex > component PsbK (5); Photosynthesis > photophosphorylation > photosystem II > PS-II complex > component PsbL (1); Photosynthesis > photophosphorylation > photosystem II > PS-II complex > component PsbM (1); Photosynthesis > photophosphorylation > photosystem II > PS-II complex > component PsbR (3); Photosynthesis > photophosphorylation > photosystem II > PS-II complex > component PsbTc (1)
